Organism: Desulfuribacillus alkaliarsenatis. Proteins placed by automatic annotation (unreviewed entries).

Sub-pathway: iminoaspartate from L-aspartate (oxidase route)
Step 1 of 1: L-aspartate oxidase (EC 1.4.3.16). Genes: BHF68_11825 (A0A1E5FYY1)
  L-aspartate + O2 = iminosuccinate + H2O2 [RHEA:25876]

Sub-pathway: quinolinate from iminoaspartate
Step 1 of 1: quinolinate synthase (EC 2.5.1.72). Genes: nadA (BHF68_11820, A0A1E5FZ14)
  iminosuccinate + dihydroxyacetone phosphate = quinolinate + phosphate + 2 H2O + H(+) [RHEA:25888]

Sub-pathway: nicotinate D-ribonucleotide from quinolinate
Step 1 of 1: nicotinate-nucleotide diphosphorylase (carboxylating) (EC 2.4.2.19). Genes: BHF68_11830 (A0A1E5FZD3)
  nicotinate beta-D-ribonucleotide + CO2 + diphosphate = quinolinate + 5-phospho-alpha-D-ribose 1-diphosphate + 2 H(+) [RHEA:12733]

Sub-pathway: deamido-NAD(+) from nicotinate D-ribonucleotide
Step 1 of 1: nicotinate-nucleotide adenylyltransferase (EC 2.7.7.18). Genes: nadD (BHF68_08830, A0A1E5G097)
  nicotinate beta-D-ribonucleotide + ATP + H(+) = deamido-NAD(+) + diphosphate [RHEA:22860]

Sub-pathway: NAD(+) from deamido-NAD(+) (ammonia route)
Step 1 of 1: NAD(+) synthase (EC 6.3.1.5). Genes: nadE (BHF68_12515, A0A1E5FYL2)
  deamido-NAD(+) + NH4(+) + ATP = AMP + diphosphate + NAD(+) + H(+) [RHEA:21188]

Pathway: NAD(+) biosynthesis (cofactor biosynthesis) in Desulfuribacillus alkaliarsenatis.
